Transport, extracellular in Methylotenera versatilis 301
Subsystem of EMBL GEMs Methylotenera versatilis 301, a genome-scale metabolic model of Methylotenera versatilis 301. It holds 18 reactions and 8 genes.
The model file names no subsystems; reactions are grouped by the subsystem or pathway that their identifiers have in BiGG, VMH, KEGG or MetaCyc, so a group may be only a fragment of its pathway.

1. 4 aminobutyrate reversible transport in via proton symport (ABUTt2r)
   4-Aminobutanoate [extracellular space] + H+ [extracellular space] ⇌ 4-Aminobutanoate [cytosol] + H+ [cytosol]
   Genes: WP_013149353.1

2. Acetaldehyde reversible transport (ACALDt)
   Acetaldehyde [extracellular space] ⇌ Acetaldehyde [cytosol]
   Genes: none (spontaneous)

3. L arganine reversible transport via proton symport (ARGt2r)
   L-Arginine [extracellular space] + H+ [extracellular space] → L-Arginine [cytosol] + H+ [cytosol]
   Genes: WP_013147088.1

4. Benzoate transport (diffusion) (BZt)
   Benzoate [extracellular space] ⇌ Benzoate [cytosol]
   Genes: none (spontaneous)

5. Lysine/Cadaverine antiporter (CADVt)
   1,5-Diaminopentane [cytosol] + H+ [extracellular space] + L-Lysine [extracellular space] → H+ [cytosol] + L-Lysine [cytosol] + 1,5-Diaminopentane [extracellular space]

6. CO2 transporter via diffusion (CO2t)
   CO2 [extracellular space] ⇌ CO2 [cytosol]
   Genes: none (spontaneous)

7. Glyceraldehyde facilitated diffusion (GLYALDt)
   D-Glyceraldehyde [extracellular space] ⇌ D-Glyceraldehyde [cytosol]

8. H2O transport via diffusion (H2Ot)
   H2O [extracellular space] ⇌ H2O [cytosol]
   Genes: WP_013148283.1 (can also be spontaneous)

9. H2St
   Hydrogen sulfide [extracellular space] ⇌ Hydrogen sulfide [cytosol]
   Genes: none (spontaneous)

10. Potassium reversible transport  via proton symport (Kt2r)
   H+ [extracellular space] + Potassium [extracellular space] → H+ [cytosol] + Potassium [cytosol]
   Genes: WP_013146940.1

11. L lactate reversible transport via proton symport (L_LACt2r)
   H+ [extracellular space] + L-Lactate [extracellular space] ⇌ H+ [cytosol] + L-Lactate [cytosol]

12. Sodium proton antiporter  HNA is 11 (NAt3_1)
   Sodium [cytosol] + H+ [extracellular space] → H+ [cytosol] + Sodium [extracellular space]
   Genes: WP_013146951.1 or WP_013148847.1

13. Ammonia reversible transport (NH4t)
   Ammonium [extracellular space] ⇌ Ammonium [cytosol]
   Genes: none (spontaneous)

14. NO transport (diffusion) (NOt)
   Nitric oxide [extracellular space] ⇌ Nitric oxide [cytosol]

15. O2 transport  diffusion (O2t)
   O2 [extracellular space] ⇌ O2 [cytosol]
   Genes: none (spontaneous)

16. Phosphate reversible transport via symport (PIt2r)
   H+ [extracellular space] + Phosphate [extracellular space] ⇌ H+ [cytosol] + Phosphate [cytosol]
   Genes: WP_013148669.1

17. Spermidine transport out via proton antiport (SPMDt3)
   Spermidine [cytosol] + H+ [extracellular space] → H+ [cytosol] + Spermidine [extracellular space]
   Genes: WP_013149211.1

18. Xanthosine transport in via proton symport (XTSNt2)
   H+ [extracellular space] + Xanthosine [extracellular space] ⇌ H+ [cytosol] + Xanthosine [cytosol]

Genes: WP_013149353.1, WP_013147088.1, WP_013148283.1, WP_013146940.1, WP_013146951.1, WP_013148847.1, WP_013148669.1, WP_013149211.1